L-histidine degradation into L-glutamate in Tepidibacillus decaturensis

Class: Amino-acid degradation. Proteins placed by automatic annotation (unreviewed entries).

Sub-pathway: N-formimidoyl-L-glutamate from L-histidine
Step 2 of 3: urocanate hydratase (EC 4.2.1.49). Genes: hutU (U473_11350, A0A135L6E7)
  4-imidazolone-5-propanoate = trans-urocanate + H2O [RHEA:13101]
Step 3 of 3: imidazolonepropionase (EC 3.5.2.7). Genes: hutI (U473_11345, A0A135L6B6)
  4-imidazolone-5-propanoate + H2O = N-formimidoyl-L-glutamate [RHEA:23660]

Sub-pathway: L-glutamate from N-formimidoyl-L-glutamate (hydrolase route)
Step 1 of 1: formimidoylglutamase (EC 3.5.3.8). Genes: hutG (U473_11355, A0A135L6L8)
  N-formimidoyl-L-glutamate + H2O = formamide + L-glutamate [RHEA:22492]
